# Cul3
Organism: Mus musculus (translated from human by orthology)
Modification: ubiquitination
Protein name: Cullin-3

Substrates and sites (the sources may list a subunit or partner of the modifying enzyme):
Dek: Lys336 [SIGNOR; PMID 25278611]; Lys349 [SIGNOR; PMID 25278611]